Lipoate biosynthesis in endosymbiont of unidentified scaly snail isolate Monju

Genome GCF_000801295.1 (Gammaproteobacteria); 2 of 3 orthologous groups present.

- LipA, Lipoate synthase (COG0320; EC 2.8.1.8): EBS_RS00705 (WP_043106843.1, 324 aa)
  [[Fe-S] cluster scaffold protein carrying a second [4Fe-4S](2+) cluster] + N(6)-octanoyl-L-lysyl-[protein] + 2 oxidized [2Fe-2S]-[ferredoxin] + 2 S-adenosyl-L-methionine + 4 H(+) = [[Fe-S] cluster scaffold protein] + N(6)-[(R)-dihydrolipoyl]-L-lysyl-[protein] + 4 Fe(3+) + 2 hydrogen sulfide + 2 5'-deoxyadenosine + 2 L-methionine + 2 reduced [2Fe-2S]-[ferredoxin]
- LipB, Lipoate-protein ligase B (COG0321; EC 2.3.1.181): EBS_RS00710 (WP_070104697.1, 230 aa)
  octanoyl-[ACP] + L-lysyl-[protein] = N(6)-octanoyl-L-lysyl-[protein] + holo-[ACP] + H(+)
Not found in this genome: LplA (COG0095)
